Biotin biosynthesis in Elaeis guineensis

Class: Cofactor biosynthesis. Proteins placed by automatic annotation (unreviewed entries).

Other members. Genes: LOC105051431 (A0A6I9RY24)
